Organism: Capsicum annuum. Proteins placed by automatic annotation (unreviewed entries).

Member: UDP-glucose 4-epimerase (EC 5.1.3.2). Genes: T459_00351 (A0A1U8G7H2), T459_30661 (A0A2G2Y8Z1), T459_00134 (A0A2G3ADC6)
  UDP-alpha-D-glucose = UDP-alpha-D-galactose [RHEA:22168]
Other members. Genes: T459_19282 (A0A1U8HAH9)

Pathway: galactose metabolism (carbohydrate metabolism) in Capsicum annuum.
